Organism: Danio rerio

Inferred computationally, by protein orthology, from the curated human pathway; names of forms and residue numbers follow that pathway's proteins.

Steps in order:

Reaction 1: Mad1 binds kinetochore
Reaction: MAD1L1 + Kinetochore => Mad1:kinetochore complex
Takes place in: cytosol
Where:
  Kinetochore = complex of KMN network, CDC20, BUB1, Ghost homologue of RANBP2, TAOK1 (taok1b), NUDC, Ghost homologue of INCENP, AHCTF1, KIF18A, Chromosome passenger complex, CENPF, PPP1CC, ERCC6L, MAD1L1, Ghost homologue of CLASP1, pafah1b1a(1-410), CLASP2, CLIP1, SKA1, RCC2, Nup107-160 complex, ndel1b, sgo2, Ghost homologue of CENPA, Ghost homologue of KIF2B, rps27.2, rangap1a, SKA2, Ghost homologue of CKAP5, xpo1b, RZZ complex, Ghost homologue of KIF2A, PLK1, mapre1a, Dynein complex, SPDL1, Mitotic checkpoint complex, CCAN network, sgo1, NDE1, PP2A, B9D2, CENPE, KIF2C
  KMN network = complex of KNL1:ZWINT, NDC80 complex, Mis12 complex
  KNL1:ZWINT = complex of Ghost homologue of KNL1, Ghost homologue of ZWINT
  NDC80 complex = complex of NUF2, NDC80, SPC24, SPC25
  Mis12 complex = complex of MIS12, NSL1, DSN1, PMF1
  Chromosome passenger complex = complex of Ghost homologue of INCENP, Ghost homologue of BIRC5, AURKB, CDCA8
  Nup107-160 complex = complex of SEH1L-1, NUP37, NUP107, NUP43, SEC13, NUP160, NUP85, NUP98-5, NUP133
  RZZ complex = complex of ZWILCH, Ghost homologue of KNTC1, ZW10
  Dynein complex = complex of 2 DLIs, 2 dynll2b, 2 dync1i2a, DHC dimer
  DLIs = any of dync1li2, dync1li1
  DHC dimer = complex of 2 Ghost homologue of DYNC1H1
  Mitotic checkpoint complex = complex of CDC20, bub1ba, MAD2L1, BUB3
  CCAN network = complex of si:ch211-161h7.4, Ghost homologue of CENPT, CENP-(H,I, K) complex, CENPM, CENP-O complex, CENPN, cenps, CENPL
  CENP-(H,I, K) complex = complex of CENPH, CENPI, Ghost homologue of CENPK
  CENP-O complex = complex of Ghost homologue of ITGB3BP, CENPP, cenpu, Ghost homologue of CENPQ, CENPO
  PP2A = complex of PP2A-subunit A, PP2A regulatory subunit B56, PP2A-catalytic subunit C
  PP2A-subunit A = any of Homologues of PPP2R1A, ppp2r1ba(1-601)
  Homologues of PPP2R1A = any of ppp2r1ba(2-589), ppp2r1bb
  PP2A regulatory subunit B56 = any of ppp2r5b, ppp2r5d, ppp2r5cb, ppp2r5eb
  PP2A-catalytic subunit C = any of ppp2caa, PPP2CB
  Mad1:kinetochore complex = complex of MAD1L1, Kinetochore
References, PMID: 11181178
Leads to: step 2

Reaction 2: MAD2 associates with the Mad1 kinetochore complex
Reaction: Mad1:kinetochore complex + MAD2L1 => Kinetochore:Mad1:MAD2 Complex
Takes place in: cytosol
Where:
  Kinetochore:Mad1:MAD2 Complex = complex of Mad1:kinetochore complex, MAD2L1
References, PMID: 11181178
Leads to: step 3

Reaction 3: MAD2 converted to an inhibitory state via interaction with Mad1
Reaction: Kinetochore:Mad1:MAD2 Complex => Kinetochore:Mad1:MAD2 Complex
Takes place in: cytosol
References, PMID: 11804586
Leads to: step 4

Reaction 4: Release of activated MAD2 from kinetochores
Reaction: Kinetochore:Mad1:MAD2 Complex => Mad1:kinetochore complex + MAD2L1
Takes place in: cytosol
References, PMID: 12006501
Leads on, in another pathway, to: Inactivation of APC/C via CDC20 sequestration; Inactivation of APC/C via direct inhibition of the APC/C complex; Formation of the MCC complex

Participating genes (75): E7F2X0, E7FCV0, U3JAH9, ahctf1, aurkb, b9d2, bub1, bub1ba, cdc20, cdca8, cenpe, cenpf, cenph, cenpi, cenpl, cenpm, cenpn, cenpo, cenpp, cenps, clasp2, dsn1, dync1i2a, dync1li1, dync1li2, dynll2b, ercc6l, kif18a, kif2c, mad1l1, mad2l1, mapre1a, mis12, ndc80, nde1, ndel1b, nsl1, nudc, nuf2, nup107, nup133, nup160, nup37, nup43, nup85, nup98, pafah1b1a, plk1, pmf1, ppp1cc, ppp2caa, ppp2cb, ppp2r1ba, ppp2r1bb, ppp2r5b, ppp2r5cb, ppp2r5d, ppp2r5eb, rangap1a, rcc2, rps27.2, sec13, seh1l, sgo1, sgo2, si:ch211-161h7.4, ska1, ska2, spc24, spc25, spdl1, taok1b, xpo1b, zw10, zwilch

Pathway: Amplification of signal from unattached kinetochores via a MAD2 inhibitory signal
Reactome R-DRE-141444

Parent pathway: Amplification of signal from the kinetochores

References, PMID: 14593737